Organism: Secale cereale
Source: MapMan bin assignment (PLAZA 5.0)

Biosynthesis (15):
GWHGASIY000214, GWHGASIY000215, GWHGASIY001894, GWHGASIY002693, GWHGASIY008547, GWHGASIY009282, GWHGASIY012724, GWHGASIY026412, GWHGASIY026897, GWHGASIY026903, GWHGASIY027715, GWHGASIY037764, GWHGASIY037785, GWHGASIY039448, GWHGASIY043148

Export (1):
GWHGASIY040197

Exine formation (4):
GWHGASIY001464, GWHGASIY001466, GWHGASIY024132, GWHGASIY041233

MapMan bin: Cell wall organisation > sporopollenin
Identifier: 21.8
Parent bin: Cell wall organisation
Child terms with annotated genes: Cell wall organisation > sporopollenin > biosynthesis (15); Cell wall organisation > sporopollenin > export (1); Cell wall organisation > sporopollenin > exine wall formation (4)
